# Pantothenate and CoA biosynthesis - Labilithrix luteola
KEGG pathway llu00770
Organism: Labilithrix luteola (Prokaryotes > Bacteria > Myxococcota > Labilithrix)
The steps and any description are KEGG's general ones. This genome's genes are matched to them by orthology.
Only part of this genome's gene assignments is listed here.
Class: Metabolism > Metabolism of cofactors and vitamins

[Coenzyme A biosynthesis, pantothenate => CoA (module M00120, complete in this genome)]
1) Pantothenate => D-4'-Phosphopantothenate. ATP + Pantothenate <=> ADP + D-4'-Phosphopantothenate (R03018, EC 2.7.1.33). Catalysed by type III pantothenate kinase: AKJ09_03967.
2) D-4'-Phosphopantothenate => (R)-4'-Phosphopantothenoyl-L-cysteine. CTP + D-4'-Phosphopantothenate + L-Cysteine <=> CMP + Diphosphate + (R)-4'-Phosphopantothenoyl-L-cysteine (R04231, EC 6.3.2.5). Catalysed by phosphopantothenoylcysteine decarboxylase / phosphopantothenate---cysteine ligase: AKJ09_08699.
3) (R)-4'-Phosphopantothenoyl-L-cysteine => Pantetheine 4'-phosphate. (R)-4'-Phosphopantothenoyl-L-cysteine <=> Pantetheine 4'-phosphate + CO2 (R03269, EC 4.1.1.36). Catalysed by phosphopantothenoylcysteine decarboxylase / phosphopantothenate---cysteine ligase: AKJ09_08699.
4) Pantetheine 4'-phosphate <=> Dephospho-CoA. ATP + Pantetheine 4'-phosphate <=> Diphosphate + Dephospho-CoA (R03035, EC 2.7.7.3). Catalysed by pantetheine-phosphate adenylyltransferase: AKJ09_03252.
5) Dephospho-CoA => CoA. ATP + Dephospho-CoA <=> ADP + CoA (R00130, EC 2.7.1.24). Catalysed by dephospho-CoA kinase: AKJ09_08447.

[Pyrimidine degradation, uracil => beta-alanine, thymine => 3-aminoisobutanoate (module M00046, complete in this genome)]
1) Uracil <=> 5,6-Dihydrouracil. 5,6-Dihydrouracil + NAD+ <=> Uracil + NADH + H+ (R00977, EC 1.3.1.1). Catalysed by dihydropyrimidine dehydrogenase (NAD+) subunit PreT: AKJ09_08935; dihydropyrimidine dehydrogenase (NAD+) subunit PreA: AKJ09_08934.
2) 5,6-Dihydrouracil => 3-Ureidopropionate. 5,6-Dihydrouracil + H2O <=> 3-Ureidopropionate (R02269, EC 3.5.2.2). Catalysed by dihydropyrimidinase: AKJ09_08629.
3) 3-Ureidopropionate => beta-Alanine. 3-Ureidopropionate + H2O <=> beta-Alanine + CO2 + Ammonia (R00905, EC 3.5.1.6). Catalysed by beta-ureidopropionase: AKJ09_08938; beta-ureidopropionase / N-carbamoyl-L-amino-acid hydrolase: AKJ09_10570.
4) New starting compound: Thymine => (R)-5,6-Dihydrothymine. (R)-5,6-Dihydrothymine + NAD+ <=> Thymine + NADH + H+ (R11026, EC 1.3.1.1). Catalysed by dihydropyrimidine dehydrogenase (NAD+) subunit PreT: AKJ09_08935; dihydropyrimidine dehydrogenase (NAD+) subunit PreA: AKJ09_08934.
5) (R)-5,6-Dihydrothymine => (R)-3-Ureidoisobutyrate. (R)-5,6-Dihydrothymine + H2O <=> (R)-3-Ureidoisobutyrate (R03055, EC 3.5.2.2). Catalysed by dihydropyrimidinase: AKJ09_08629.
6) (R)-3-Ureidoisobutyrate => (R)-3-Amino-2-methylpropanoate. (R)-3-Ureidoisobutyrate + H2O <=> (R)-3-Amino-2-methylpropanoate + CO2 + Ammonia (R04666, EC 3.5.1.6). Catalysed by beta-ureidopropionase: AKJ09_08938; beta-ureidopropionase / N-carbamoyl-L-amino-acid hydrolase: AKJ09_10570.

[Pantothenate biosynthesis, valine/L-aspartate => pantothenate (module M00119, partly present)]
1) L-Valine <=> 3-Methyl-2-oxobutanoic acid. L-Valine + 2-Oxoglutarate <=> 3-Methyl-2-oxobutanoic acid + L-Glutamate (R01214, EC 2.6.1.42). Catalysed by branched-chain amino acid aminotransferase: AKJ09_02824, AKJ09_05604, AKJ09_10077, AKJ09_11361.
2) 3-Methyl-2-oxobutanoic acid => 2-Dehydropantoate. 5,10-Methylenetetrahydrofolate + 3-Methyl-2-oxobutanoic acid + H2O <=> Tetrahydrofolate + 2-Dehydropantoate (R01226, EC 2.1.2.11). Catalysed by 3-methyl-2-oxobutanoate hydroxymethyltransferase: AKJ09_08931.
3) 2-Dehydropantoate <=> (R)-Pantoate. (R)-Pantoate + NADP+ <=> 2-Dehydropantoate + NADPH + H+ (R02472, EC 1.1.1.169). Catalysed by 2-dehydropantoate 2-reductase: AKJ09_00304, AKJ09_00981, AKJ09_06065, AKJ09_07097.
4) New starting compound: L-Aspartate => beta-Alanine. Reaction R00489.
5) (R)-Pantoate + beta-Alanine => Pantothenate. ATP + (R)-Pantoate + beta-Alanine <=> AMP + Diphosphate + Pantothenate (R02473, EC 6.3.2.1). Catalysed by pantoate--beta-alanine ligase: AKJ09_07601.

[Further reactions]
* 3-Aminopropanal => beta-Alanine. 3-Aminopropanal + NAD+ + H2O <=> beta-Alanine + NADH + H+ (R00904, EC 1.2.1.3). Catalysed by aldehyde dehydrogenase (NAD+): AKJ09_00486, AKJ09_08174.
* Pantetheine 4'-phosphate <=> Dephospho-CoA. Dephospho-CoA + H2O <=> Pantetheine 4'-phosphate + AMP (R03036, EC 3.6.1.9). Catalysed by nucleoside triphosphate diphosphatase: AKJ09_08405.
* CoA + Apo-[acyl-carrier protein] => Acyl-carrier protein + Adenosine 3',5'-bisphosphate. CoA + Apo-[acyl-carrier protein] <=> Adenosine 3',5'-bisphosphate + Acyl-carrier protein (R01625, EC 2.7.8.7). Catalysed by holo-[acyl-carrier protein] synthase: AKJ09_06573.
* Pyruvate => (S)-2-Acetolactate. (S)-2-Acetolactate + CO2 <=> 2 Pyruvate (R00226, EC 2.2.1.6). Catalysed by acetolactate synthase I/II/III large subunit: AKJ09_02591, AKJ09_04506, AKJ09_07318; acetolactate synthase II small subunit: AKJ09_04507.
* (S)-2-Acetolactate => (R)-2,3-Dihydroxy-3-methylbutanoate. (R)-2,3-Dihydroxy-3-methylbutanoate + NADP+ <=> (S)-2-Acetolactate + NADPH + H+ (R04439, EC 1.1.1.86). Catalysed by ketol-acid reductoisomerase: AKJ09_04505.
* (R)-2,3-Dihydroxy-3-methylbutanoate => 3-Methyl-2-oxobutanoic acid. (R)-2,3-Dihydroxy-3-methylbutanoate <=> 3-Methyl-2-oxobutanoic acid + H2O (R04441, EC 4.2.1.9). Catalysed by dihydroxy-acid dehydratase: AKJ09_04504, AKJ09_06902.
* Pantetheine => Pantetheine 4'-phosphate. ATP + Pantetheine <=> ADP + Pantetheine 4'-phosphate (R02971, EC 2.7.1.33). Catalysed by type III pantothenate kinase: AKJ09_03967.
* N-((R)-Pantothenoyl)-L-cysteine => (R)-4'-Phosphopantothenoyl-L-cysteine. ATP + N-((R)-Pantothenoyl)-L-cysteine <=> ADP + (R)-4'-Phosphopantothenoyl-L-cysteine (R04391, EC 2.7.1.33). Catalysed by type III pantothenate kinase: AKJ09_03967.

[Modules complete in this genome]
* Valine/isoleucine biosynthesis, pyruvate => valine / 2-oxobutanoate => isoleucine (M00019)
* Pyrimidine degradation, uracil => beta-alanine, thymine => 3-aminoisobutanoate (M00046)
* Coenzyme A biosynthesis, pantothenate => CoA (M00120)
